Guanine degradation in Paraburkholderia caffeinitolerans

Class: Purine metabolism. Proteins placed by automatic annotation (unreviewed entries).

Sub-pathway: xanthine from guanine
Step 1 of 1: guanine deaminase (EC 3.5.4.3). Genes: guaD_2 (LMG28688_02376, A0A6J5FTA3)
  guanine + H2O + H(+) = xanthine + NH4(+) [RHEA:14665]
